MapMan bin: RNA biosynthesis > RNA polymerase II-dependent transcription > transcription initiation > TFIIf basal transcription factor heterodimer > subunit alpha
Species: Asparagus officinalis
Database: MapMan bin assignment (PLAZA 5.0)
Identifier: 15.3.3.4.1
Parent bin: RNA biosynthesis > RNA polymerase II-dependent transcription > transcription initiation > TFIIf basal transcription factor heterodimer

Genes assigned to this bin (8):
evm.TU.AsparagusV1_01.1720.V1.1, evm.TU.AsparagusV1_01.1827.V1.1, evm.TU.AsparagusV1_03.199.V1.1, evm.TU.AsparagusV1_03.2694.V1.1, evm.TU.AsparagusV1_04.391.V1.1, evm.TU.AsparagusV1_05.3077.V1.1, evm.TU.AsparagusV1_06.1395.V1.1, evm.TU.AsparagusV1_07.3061.V1.1
